Prephenate biosynthesis in Thermocatellispora tengchongensis

Class: Metabolic intermediate biosynthesis. Proteins placed by automatic annotation (unreviewed entries).

Other members. Genes: HNP84_004674 (A0A840PBY4)
